Non-phosphorylated Entner-Doudoroff pathway in Allobranchiibius GilTou73

Genome GCF_021391335.1 (Actinomycetota); 7 of 11 orthologous groups present.

- Gdh, Glucose 1-dehydrogenase (COG1063; EC 1.1.1.47): LVQ62_RS02175 (WP_233764242.1, 343 aa), LVQ62_RS03580 (WP_233765166.1, 345 aa), LVQ62_RS07415 (WP_233767686.1, 393 aa), LVQ62_RS10835 (WP_233761550.1, 403 aa), LVQ62_RS11085 (WP_233761606.1, 378 aa), LVQ62_RS17575 (WP_255696563.1, 152 aa)
  (1) D-glucose + NADP(+) = D-glucono-1,5-lactone + NADPH + H(+). (2) D-glucose + NAD(+) = D-glucono-1,5-lactone + NADH + H(+)
- Gld, Glucose 1-dehydrogenase (COG2303; EC 1.1.5.9): LVQ62_RS08540 (WP_233767469.1, 540 aa), LVQ62_RS12790 (WP_233762101.1, 574 aa), LVQ62_RS14510 (WP_233762640.1, 546 aa), LVQ62_RS17150 (WP_233763374.1, 574 aa)
  a quinone + D-glucose = D-glucono-1,5-lactone + a quinol
- Gnl, Gluconolactonase (COG3386; EC 3.1.1.17): LVQ62_RS01905 (WP_233764190.1, 284 aa), LVQ62_RS15305 (WP_233762879.1, 298 aa)
  D-glucono-1,5-lactone + H2O = D-gluconate + H(+)
- GntK, Gluconate kinase (COG3265; EC 2.7.1.12): LVQ62_RS00980 (WP_233763847.1, 186 aa)
  D-gluconate + ATP = 6-phospho-D-gluconate + ADP + H(+)
- GntF, Gluconate kinase (COG1070; EC 2.7.1.12): LVQ62_RS00405 (WP_233763568.1, 482 aa), LVQ62_RS00435 (WP_233763579.1, 494 aa), LVQ62_RS13905 (WP_233762446.1, 468 aa)
  D-gluconate + ATP = 6-phospho-D-gluconate + ADP + H(+)
- Gad, Gluconate dehydratase (COG4948; EC 4.2.1.39): LVQ62_RS00745 (WP_233763727.1, 338 aa), LVQ62_RS11180 (WP_233761626.1, 368 aa)
  D-gluconate = 2-dehydro-3-deoxy-D-gluconate + H2O
- GarK, Glycerate 2-kinase (COG1929; EC 2.7.1.165): LVQ62_RS04585 (WP_233765661.1, 375 aa), LVQ62_RS10415 (WP_233761431.1, 335 aa)
  (R)-glycerate + ATP = (2R)-2-phosphoglycerate + ADP + H(+)
Not found in this genome: CutA (COG1529), CutB (COG1319), CutC (COG2080), GckA (COG2379)
